Organism: Rattus norvegicus (translated from human by orthology)

Regulation collected from pathway and interaction resources:
A6J4J4 acts on [this gene product] [SPIKE; PMID 17525332]
A0A0G2JSI8 regulates transcription of [this gene product] [HTRIdb; PMID 20610535]

Target: Prr14l
Identifier: M0RAJ5